Organism: Aeromicrobium terrae. Proteins placed by automatic annotation (unreviewed entries).

Sub-pathway: 5-phospho-alpha-D-ribose 1-diphosphate from D-ribose 5-phosphate (route I)
Step 1 of 1: ribose-phosphate diphosphokinase (EC 2.7.6.1). Genes: prs (FHP06_05120, A0A5C8NMS5)
  D-ribose 5-phosphate + ATP = 5-phospho-alpha-D-ribose 1-diphosphate + AMP + H(+) [RHEA:15609]

Pathway: 5-phospho-alpha-D-ribose 1-diphosphate biosynthesis (metabolic intermediate biosynthesis) in Aeromicrobium terrae.
